# A6I9M3
Organism: Rattus norvegicus (translated from human by orthology)
Identifier: A6I9M3

Regulation collected from pathway and interaction resources:
- Signalling regulators without a cited paper, each activates A6I9M3: Lyn, Prkca [Wang]